Pathway: Homologous recombination - Luteibacter pinisoli
KEGG pathway lpy03440
Organism: Luteibacter pinisoli (Prokaryotes > Bacteria > other Gammaproteobacteria > Luteibacter)
Derived from the reference map by orthology, which does not show that the pathway is active here.
Class: Genetic Information Processing > Replication and repair

Genes:
- recJ (FIV34_07215): single-stranded-DNA-specific exonuclease RecJ [K07462; EC 3.1.-.-]
- ssb (FIV34_17275): single-stranded DNA-binding protein [K03111]
- recF (FIV34_00015): DNA replication/repair protein RecF [K03629]
- recO (FIV34_08500): DNA repair protein RecO [K03584]
- recR (FIV34_13565): recombination protein RecR [K06187]
- recA (FIV34_06830): recombinase RecA [K03553]
- polA (FIV34_02725): DNA polymerase I [K02335; EC 2.7.7.7]
- ruvA (FIV34_17045): Holliday junction branch migration protein RuvA [K03550]
- ruvB (FIV34_17035): Holliday junction branch migration DNA helicase RuvB [K03551; EC 5.6.2.4]
- ruvC (FIV34_17050): crossover junction endodeoxyribonuclease RuvC [K01159; EC 3.1.21.10]
- recG (FIV34_18240): ATP-dependent DNA helicase RecG [K03655; EC 5.6.2.4]
- recB (FIV34_06375): exodeoxyribonuclease V subunit beta [K03582; EC 3.1.11.5]
- recC (FIV34_06370): exodeoxyribonuclease V subunit gamma [K03583; EC 3.1.11.5]
- recD (FIV34_06380): exodeoxyribonuclease V subunit alpha [K03581; EC 3.1.11.5]
- dnaE (FIV34_05725): DNA polymerase III subunit alpha [K02337; EC 2.7.7.7]
- dnaN (FIV34_00010): DNA polymerase III subunit beta [K02338; EC 2.7.7.7]
- holA (FIV34_05625): DNA polymerase III subunit delta [K02340; EC 2.7.7.7]
- holB (FIV34_13475): DNA polymerase III subunit delta' [K02341; EC 2.7.7.7]
- dnaQ (FIV34_13655): DNA polymerase III subunit epsilon [K02342; EC 2.7.7.7]
- FIV34_16160: DNA polymerase III subunit chi [K02339; EC 2.7.7.7]
- FIV34_02070: primosomal protein N' [K04066; EC 5.6.2.4]
